NAD(+) biosynthesis in Hallella mizrahii

Class: Cofactor biosynthesis. Proteins placed by automatic annotation (unreviewed entries).

Sub-pathway: iminoaspartate from L-aspartate (oxidase route)
Step 1 of 1: L-aspartate oxidase (EC 1.4.3.16). Genes: nadB (FYJ73_06845, A0A7K0KEM1)
  L-aspartate + O2 = iminosuccinate + H2O2 [RHEA:25876]

Sub-pathway: nicotinate D-ribonucleotide from nicotinate
Step 1 of 1: nicotinate phosphoribosyltransferase (EC 6.3.4.21). Genes: pncB (FYJ73_04365, A0A7K0KEQ1)
  5-phospho-alpha-D-ribose 1-diphosphate + nicotinate + ATP + H2O = nicotinate beta-D-ribonucleotide + ADP + phosphate + diphosphate [RHEA:36163]

Sub-pathway: nicotinate D-ribonucleotide from quinolinate
Step 1 of 1: nicotinate-nucleotide diphosphorylase (carboxylating) (EC 2.4.2.19). Genes: nadC (FYJ73_10570, A0A7K0KGT4)
  nicotinate beta-D-ribonucleotide + CO2 + diphosphate = quinolinate + 5-phospho-alpha-D-ribose 1-diphosphate + 2 H(+) [RHEA:12733]

Sub-pathway: deamido-NAD(+) from nicotinate D-ribonucleotide
Step 1 of 1: nicotinate-nucleotide adenylyltransferase (EC 2.7.7.18). Genes: nadD (FYJ73_11135, A0A7K0KH66)
  nicotinate beta-D-ribonucleotide + ATP + H(+) = deamido-NAD(+) + diphosphate [RHEA:22860]

Sub-pathway: NAD(+) from deamido-NAD(+) (L-Gln route)
Step 1 of 1: NAD(+) synthase (glutamine-hydrolyzing) (EC 6.3.5.1). Genes: nadE (FYJ73_09500, A0A7K0KGA1)
  deamido-NAD(+) + L-glutamine + ATP + H2O = L-glutamate + AMP + diphosphate + NAD(+) + H(+) [RHEA:24384]

Not placed at a step:
Other members. Genes: nadA (FYJ73_02145, A0A7K0KDF5)
